Fatty acid biosynthesis in Acinetobacter suaedae

Class: Lipid metabolism. Proteins placed by automatic annotation (unreviewed entries).

Member: enoyl-[acyl-carrier-protein] reductase (NADH) (EC 1.3.1.9). Genes: F2A31_13005 (A0A5P1UUC6)
  a 2,3-saturated acyl-[ACP] + NAD(+) = a (2E)-enoyl-[ACP] + NADH + H(+) [RHEA:10240]
Member: 3-oxoacyl-[acyl-carrier-protein] reductase (EC 1.1.1.100). Genes: fabG (F2A31_11640, A0A5P1UXG9)
  a (3R)-hydroxyacyl-[ACP] + NADP(+) = a 3-oxoacyl-[ACP] + NADPH + H(+) [RHEA:17397]
Member: beta-ketoacyl-[acyl-carrier-protein] synthase I (EC 2.3.1.41). Genes: F2A31_11455 (A0A5P1UVF5)
  a fatty acyl-[ACP] + malonyl-[ACP] + H(+) = a 3-oxoacyl-[ACP] + holo-[ACP] + CO2 [RHEA:22836]
  (3Z)-decenoyl-[ACP] + malonyl-[ACP] + H(+) = 3-oxo-(5Z)-dodecenoyl-[ACP] + holo-[ACP] + CO2 [RHEA:54940]
Other members. Genes: F2A31_02775 (A0A5P1UP36), acpP (F2A31_02705, A0A5P1UPL3), accB (F2A31_08650, A0A5P1US85), acpP (F2A31_11635, A0A5P1UYP7)
